A KEGG organism pathway
Organism: Rathayibacter rathayi (Prokaryotes > Bacteria > Actinomycetota > Rathayibacter)
The steps and any description are KEGG's general ones. This genome's genes are matched to them by orthology.

Reaction sequence 1 (genes listed for only part of it):
1. D-Glucose 1-phosphate => UDP-glucose. UTP + D-Glucose 1-phosphate <=> Diphosphate + UDP-glucose (R00289, EC 2.7.7.9). Catalysed by UTP--glucose-1-phosphate uridylyltransferase: galU (C1O28_02960).
2. UDP-glucose => Amylose. UDP-glucose + Amylose <=> UDP + Amylose (R00292, EC 2.4.1.11). Catalysed by glycogen synthase: C1O28_10205.
3. From the substrate of step 1: D-Glucose 1-phosphate => ADP-glucose. ATP + D-Glucose 1-phosphate <=> Diphosphate + ADP-glucose (R00948, EC 2.7.7.27). Catalysed by glucose-1-phosphate adenylyltransferase: C1O28_05705.
4. ADP-glucose => Amylose. Reaction R02421. No gene is listed for this step.
5. Amylose <=> Starch (R02110, EC 2.4.1.18). Catalysed by 1,4-alpha-glucan branching enzyme: C1O28_06660.

Reaction sequence 2 (genes listed for only part of it):
1. D-Glucose 1-phosphate => ADP-glucose. Reaction R00948 (C1O28_05705), as in step 3 of reaction sequence 1.
2. ADP-glucose => Amylose. Reaction R02421. No gene is listed for this step.
3. Amylose => Starch. Reaction R02110 (C1O28_06660), as in step 5 of reaction sequence 1.
4. Starch => Maltodextrin. Starch + n H2O <=> (n+1) Maltodextrin (R11261, EC 3.2.1.68). Catalysed by isoamylase: glgX (C1O28_05780), glgX (C1O28_00245).
5. Maltodextrin <=> 1-alpha-D-[(1->4)-alpha-D-Glucosyl](n-1)-alpha-D-glucopyranoside (R01824, EC 5.4.99.15). Catalysed by (1->4)-alpha-D-glucan 1-alpha-D-glucosylmutase: treY (C1O28_05785).
6. 1-alpha-D-[(1->4)-alpha-D-Glucosyl](n-1)-alpha-D-glucopyranoside => alpha,alpha-Trehalose. 1-alpha-D-[(1->4)-alpha-D-Glucosyl](n-1)-alpha-D-glucopyranoside + H2O <=> alpha,alpha-Trehalose + Maltodextrin (R11256, EC 3.2.1.141). Catalysed by maltooligosyltrehalose trehalohydrolase: treZ (C1O28_05790).

Reaction sequence 3:
1. Starch => D-Glucose 1-phosphate. Starch + Orthophosphate <=> Amylose + D-Glucose 1-phosphate (R02111, EC 2.4.1.1). Catalysed by glycogen phosphorylase: C1O28_06650; glycogen debranching enzyme: glgX (C1O28_06640).
2. D-Glucose 1-phosphate <=> D-Glucose 6-phosphate (R08639, EC 5.4.2.2). Catalysed by phosphoglucomutase: C1O28_01305.

Further reactions:
D-Glucose => D-Glucose 6-phosphate. ATP + D-Glucose <=> ADP + D-Glucose 6-phosphate (R00299, EC 2.7.1.2). Catalysed by glucokinase: C1O28_04800.
alpha,alpha-Trehalose => D-Glucose + beta-D-Glucose 1-phosphate. alpha,alpha-Trehalose + Orthophosphate <=> D-Glucose + beta-D-Glucose 1-phosphate (R02727, EC 2.4.1.64). Catalysed by alpha,alpha-trehalose phosphorylase: C1O28_12520.
D-Glucose 6-phosphate <=> D-Fructose 6-phosphate (R00771, EC 5.3.1.9). Catalysed by glucose-6-phosphate isomerase: C1O28_05615.
UDP-glucose + D-Glucose 6-phosphate => alpha,alpha'-Trehalose 6-phosphate. UDP-glucose + alpha-D-Glucose 6-phosphate <=> UDP + alpha,alpha'-Trehalose 6-phosphate (R02737, EC 2.4.1.15). Catalysed by trehalose 6-phosphate synthase: C1O28_03720.
alpha,alpha'-Trehalose 6-phosphate => alpha,alpha-Trehalose. alpha,alpha'-Trehalose 6-phosphate + H2O <=> alpha,alpha-Trehalose + Orthophosphate (R02778, EC 3.1.3.12). Catalysed by trehalose 6-phosphate phosphatase: otsB (C1O28_03725).
D-Glucose 1-phosphate + ADP-glucose => alpha-Maltose 1-phosphate. ADP-glucose + D-Glucose 1-phosphate <=> ADP + alpha-Maltose 1-phosphate (R11530, EC 2.4.1.342). Catalysed by alpha-maltose-1-phosphate synthase: C1O28_05710.
alpha-Maltose 1-phosphate => Amylose. alpha-Maltose 1-phosphate + Amylose(n) <=> Orthophosphate + Amylose(n+2) (R09994, EC 2.4.99.16). Catalysed by starch synthase (maltosyl-transferring): C1O28_06655.
Cellobiose => D-Glucose. Cellobiose + H2O <=> 2 D-Glucose (R00306, EC 3.2.1.21). Catalysed by beta-glucosidase: C1O28_01220.
Cellobiose => 6-Phospho-beta-D-glucosyl-(1,4)-D-glucose. Protein N(pi)-phospho-L-histidine + Cellobiose <=> Protein histidine + 6-Phospho-beta-D-glucosyl-(1,4)-D-glucose (R11172, EC 2.7.1.205). Catalysed by cellobiose PTS system EIIB component: C1O28_01695.
Cellodextrin => Cellobiose + D-Glucose. Cellodextrin + (n-2) H2O <=> (n-2) D-Glucose + Cellobiose (R02887, EC 3.2.1.21). Catalysed by beta-glucosidase: C1O28_01220.
Starch <=> Dextrin + Maltose (R02112, EC 3.2.1.1, 3.2.1.133). Catalysed by cyclomaltodextrinase / maltogenic alpha-amylase / neopullulanase: C1O28_00390; maltose alpha-D-glucosyltransferase / alpha-amylase: treS (C1O28_05735).
Maltose => D-Glucose. Maltose + H2O <=> 2 D-Glucose (R00028, EC 3.2.1.20). Catalysed by alpha-glucosidase: C1O28_10620.
Maltose <=> alpha,alpha-Trehalose (R01557, EC 5.4.99.16). Catalysed by maltose alpha-D-glucosyltransferase / alpha-amylase: treS.
Maltose => alpha-Maltose 1-phosphate. ATP + Maltose <=> ADP + alpha-Maltose 1-phosphate (R09945, EC 2.7.1.175). Catalysed by maltokinase: C1O28_07840.
Dextrin => D-Glucose. Dextrin + H2O <=> D-Glucose + Dextrin (R01791, EC 3.2.1.10). Catalysed by oligo-1,6-glucosidase: C1O28_04100.
Cyclomaltodextrin => Maltodextrin. Cyclomaltodextrin + H2O <=> Maltodextrin (R03122, EC 3.2.1.54). Catalysed by cyclomaltodextrinase / maltogenic alpha-amylase / neopullulanase: C1O28_00390.
Maltodextrin => Maltose. Maltodextrin + H2O <=> Maltose (R11262, EC 3.2.1.1, 3.2.1.133). Catalysed by cyclomaltodextrinase / maltogenic alpha-amylase / neopullulanase: C1O28_00390; maltose alpha-D-glucosyltransferase / alpha-amylase: treS.
Sucrose => D-Glucose + D-Fructose. Sucrose + H2O <=> D-Fructose + D-Glucose (R00801, EC 3.2.1.10, 3.2.1.20, 3.2.1.26). Catalysed by oligo-1,6-glucosidase: C1O28_04100; alpha-glucosidase: C1O28_10620; beta-fructofuranosidase: C1O28_13150.
D-Fructose => D-Fructose 6-phosphate. ATP + D-Fructose <=> ADP + D-Fructose 6-phosphate (R00760, EC 2.7.1.4). Catalysed by fructokinase: C1O28_12150, C1O28_02870.
Sucrose 6-phosphate => D-Fructose + D-Glucose 6-phosphate. Sucrose 6-phosphate + H2O <=> D-Fructose + D-Glucose 6-phosphate (R03921, EC 3.2.1.26). Catalysed by beta-fructofuranosidase: C1O28_13150.
Sucrose => D-Fructose + Amylose. Sucrose + Amylose <=> D-Fructose + Amylose (R01823, EC 2.4.1.4). Catalysed by amylosucrase: C1O28_03535.
Isomaltose => D-Glucose. Isomaltose + H2O <=> alpha-D-Glucose + D-Glucose (R01718, EC 3.2.1.10). Catalysed by oligo-1,6-glucosidase: C1O28_04100.
Sucrose => Levan + D-Glucose. D-Glucose + Levan <=> Sucrose + Levan (R05140, EC 2.4.1.10). Catalysed by levansucrase: C1O28_03100.
beta-D-Glucoside => D-Glucose. beta-D-Glucoside + H2O <=> D-Glucose + ROH (R03527, EC 3.2.1.21). Catalysed by beta-glucosidase: C1O28_01220.

The pathway described above: Starch and sucrose metabolism - Rathayibacter rathayi
KEGG pathway rry00500
Class: Metabolism > Carbohydrate metabolism

Modules complete in this genome:
Glycogen biosynthesis, glucose-1P => glycogen/starch (M00854)
